UDP-N-acetyl-alpha-D-glucosamine biosynthesis in Kitasatospora cineracea

Class: Nucleotide-sugar biosynthesis. Proteins placed by automatic annotation (unreviewed entries).

Sub-pathway: UDP-N-acetyl-alpha-D-glucosamine from N-acetyl-alpha-D-glucosamine 1-phosphate
Step 1 of 1: UDP-N-acetylglucosamine diphosphorylase (EC 2.7.7.23); glucosamine-1-phosphate N-acetyltransferase (EC 2.3.1.157). Genes: glmU (EDD38_1227, A0A3N4RQ86)
  N-acetyl-alpha-D-glucosamine 1-phosphate + UTP + H(+) = UDP-N-acetyl-alpha-D-glucosamine + diphosphate [RHEA:13509]
  alpha-D-glucosamine 1-phosphate + acetyl-CoA = N-acetyl-alpha-D-glucosamine 1-phosphate + CoA + H(+) [RHEA:13725]
